EMBL GEMs Kyrpidia tusciae DSM 2912: Tyrosine, Tryptophan, and Phenylalanine Metabolism
Organism: Kyrpidia tusciae DSM 2912
21 reactions and 23 genes.
The model file names no subsystems; reactions are grouped by the subsystem or pathway that their identifiers have in BiGG, VMH, KEGG or MetaCyc, so a group may be only a fragment of its pathway.

- D-Erythrose 4-phosphate + H2O + Phosphoenolpyruvate => 2-Dehydro-3-deoxy-D-arabino-heptonate 7-phosphate + Phosphate in the cytosol. 3-deoxy-D-arabino-heptulosonate 7-phosphate synthetase (EC 2.5.1.54), encoded by WP_013074651.1.
- 2-Dehydro-3-deoxy-D-arabino-heptonate 7-phosphate => 3-Dehydroquinate + Phosphate in the cytosol. 3-dehydroquinate synthase (EC 4.2.3.4), encoded by WP_013075711.1.
- 3-Dehydroquinate => 3-Dehydroshikimate + H2O in the cytosol. 3-dehydroquinate dehydratase, irreversible (EC 4.2.1.10), encoded by WP_041303675.1.
- 3-Dehydroshikimate + H+ + NADPH <=> NADP+ + Shikimate in the cytosol. Shikimate dehydrogenase (EC 1.1.1.282), encoded by WP_013075223.1.
- ATP + Shikimate => ADP + H+ + Shikimate 5-phosphate in the cytosol. Shikimate kinase (EC 2.7.1.71), encoded by WP_013074755.1.
- Phosphoenolpyruvate + Shikimate 5-phosphate <=> 5-O-(1-Carboxyvinyl)-3-phosphoshikimate + Phosphate in the cytosol. 3-phosphoshikimate 1-carboxyvinyltransferase (EC 2.5.1.19), encoded by WP_013075704.1.
- 5-O-(1-Carboxyvinyl)-3-phosphoshikimate => Chorismate + Phosphate in the cytosol. Chorismate synthase (EC 4.2.3.5), encoded by WP_041305460.1.
- Chorismate + L-Glutamine => Anthranilate + L-Glutamate + H+ + Pyruvate in the cytosol. Anthranilate synthase (EC 4.1.3.27), encoded by WP_013074287.1 or WP_013075896.1 or WP_013075897.1 or (WP_013075896.1 and WP_013075897.1).
- Anthranilate + 5-Phospho-alpha-D-ribose 1-diphosphate => Diphosphate + N-(5-Phospho-D-ribosyl)anthranilate in the cytosol. Anthranilate phosphoribosyltransferase (EC 2.4.2.18), encoded by WP_013075710.1 or WP_013075896.1 or WP_013075897.1.
- N-(5-Phospho-D-ribosyl)anthranilate => 1-(2-Carboxyphenylamino)-1-deoxy-D-ribulose 5-phosphate in the cytosol. Phosphoribosylanthranilate isomerase (irreversible) (EC 5.3.1.24), encoded by WP_013075708.1.
- 1-(2-Carboxyphenylamino)-1-deoxy-D-ribulose 5-phosphate + H+ => C'-(3-Indolyl)-glycerol 3-phosphate + CO2 + H2O in the cytosol. Indole-3-glycerol-phosphate synthase (EC 4.1.1.48), encoded by WP_013075709.1.
- C'-(3-Indolyl)-glycerol 3-phosphate + L-Serine => Glyceraldehyde 3-phosphate + H2O + L-Tryptophan in the cytosol. Tryptophan synthase (indoleglycerol phosphate) (EC 4.2.1.20), encoded by WP_013075706.1 and WP_013075707.1.
- C'-(3-Indolyl)-glycerol 3-phosphate => Glyceraldehyde 3-phosphate + Indole in the cytosol. Tryptophan synthase (indoleglycerol phosphate) (EC 4.2.1.20), encoded by WP_013075706.1.
- Indole + L-Serine => H2O + L-Tryptophan in the cytosol. Tryptophan synthase (indole) (EC 4.2.1.20), encoded by WP_013075707.1.
- 2-Oxoglutarate + L-Phenylalanine <=> L-Glutamate + Phenylpyruvate in the cytosol. Phenylalanine transaminase (EC 2.6.1.9), encoded by WP_013074321.1 or WP_013074650.1 or WP_013074746.1 or WP_013076131.1 or WP_013077171.1.
- 2-Oxoglutarate + L-Tyrosine <=> 3-(4-Hydroxyphenyl)pyruvate + L-Glutamate in the cytosol. Tyrosine transaminase (EC 2.6.1.1, 2.6.1.5, 2.6.1.57), encoded by WP_013074650.1 or WP_013074746.1 or WP_013076131.1 or WP_013077171.1.
- 3-(4-Hydroxyphenyl)pyruvate + CoA + Ferredoxin (oxidized form 4:2) <=> CO2 + H+ + 4 Hydroxyphenylacetyl CoA C29H42N7O18P3S + Ferredoxin (reduced form 4:2) in the cytosol. Indolepyruvate ferredoxin oxidoreductase (hydroxyphenylpyvurate), no gene assigned.
- Chorismate => Prephenate in the cytosol. Chorismate mutase (EC 5.4.99.5), encoded by WP_013074651.1 or WP_013074757.1 or WP_041303735.1.
- NAD+ + Prephenate => 3-(4-Hydroxyphenyl)pyruvate + CO2 + NADH in the cytosol. Prephenate dehydrogenase (EC 1.3.1.12), encoded by WP_013075704.1 or WP_013075705.1.
- H+ + Prephenate => CO2 + H2O + Phenylpyruvate in the cytosol. Prephenate dehydratase (EC 4.2.1.91), encoded by WP_041303735.1.
- H+ + Indolepyruvate <=> CO2 + Indole 3 acetaldehyde in the cytosol. Indole 3 pyruvate decarboxylase (EC 4.1.1.74), no gene assigned.

Genes: WP_013075710.1, WP_013075896.1, WP_013075897.1, WP_013074287.1, WP_013074651.1, WP_013074757.1, WP_041303735.1, WP_041305460.1, WP_013075711.1, WP_041303675.1, WP_013075709.1, WP_013074321.1, WP_013074650.1, WP_013074746.1, WP_013076131.1, WP_013077171.1, WP_013075704.1, WP_013075705.1, WP_013075708.1, WP_013075223.1, WP_013074755.1, WP_013075706.1, WP_013075707.1